Organism: Escherichia fergusonii ATCC 35469. Proteins placed by automatic annotation (unreviewed entries).

Sub-pathway: coproporphyrinogen-III from 5-aminolevulinate
Step 1 of 4: porphobilinogen synthase (EC 4.2.1.24). Genes: hemB (EFER_2650, B7LML2)
  2 5-aminolevulinate = porphobilinogen + 2 H2O + H(+) [RHEA:24064]
Step 3 of 4: uroporphyrinogen-III synthase (EC 4.2.1.75). Genes: hemD (EFER_3701, B7LU54)
  hydroxymethylbilane = uroporphyrinogen III + H2O [RHEA:18965]

Sub-pathway: protoporphyrinogen-IX from coproporphyrinogen-III (AdoMet route)
Step 1 of 1: coproporphyrinogen dehydrogenase (EC 1.3.98.3). Genes: hemN (EFER_3610, B7LTM3)
  coproporphyrinogen III + 2 S-adenosyl-L-methionine = protoporphyrinogen IX + 2 5'-deoxyadenosine + 2 L-methionine + 2 CO2 [RHEA:15425]

Sub-pathway: protoporphyrin-IX from protoporphyrinogen-IX
Step 1 of 1: protoporphyrinogen IX dehydrogenase (quinone) (EC 1.3.5.3). Genes: hemG (EFER_3631, B7LTY5)
  protoporphyrinogen IX + 3 a ubiquinone = protoporphyrin IX + 3 a ubiquinol [RHEA:63936]
  protoporphyrinogen IX + 3 a quinone = protoporphyrin IX + 3 a quinol [RHEA:65032]
  protoporphyrinogen IX + 3 a menaquinone = protoporphyrin IX + 3 a menaquinol [RHEA:27409]

Pathway: protoporphyrin-IX biosynthesis (porphyrin-containing compound metabolism) in Escherichia fergusonii ATCC 35469.
